MapMan bin: Protein homeostasis > ubiquitin-proteasome system > 26S proteasome > 20S core particle > alpha-type components > component alpha type-7
Species: Asparagus officinalis
Database: MapMan bin assignment (PLAZA 5.0)
Identifier: 19.2.5.1.1.7
Parent bin: Protein homeostasis > ubiquitin-proteasome system > 26S proteasome > 20S core particle > alpha-type components

Genes assigned to this bin (1):
- evm.TU.AsparagusV1_07.1701.V1.1
